ecModel_batch (Yeast-Species-GEMs, ec_Kluyveromyces_marxianus_GEM): Pentose phosphate pathway
Organism: Kluyveromyces marxianus
31 reactions and 21 genes.

1. deoxyribokinase (No1)
   2-deoxy-D-ribose + ATP + 2.7233e-05 prot_W0T6Q9 → 2-deoxy-D-ribose 5-phosphate + ADP + H+  (cytoplasm)
   Genes: RBK1

2. ribokinase (No1)
   ATP + D-ribose + 2.572e-05 prot_W0T6Q9 → ADP + H+ + ribose-5-phosphate  (cytoplasm)
   Genes: RBK1

3. phosphoribosylpyrophosphate synthetase, EC 2.7.6.1
   ATP + ribose-5-phosphate → AMP + H+ + PRPP  (cytoplasm)
   Genes: (PRS1 and PRS2) or (PRS1 and PRS3) or (PRS1 and PRS4) or (PRS2 and PRS5) or (PRS4 and PRS5)

4. phosphopentomutase (reversible), EC 5.4.2.2, 5.4.2.7
   ribose-5-phosphate → alpha-D-ribose 1-phosphate(2-)  (cytoplasm)
   Genes: PGM1 or PGM2 or PRM15

5. phosphopentomutase, EC 5.4.2.2, 5.4.2.7
   alpha-D-ribose 1-phosphate(2-) → ribose-5-phosphate  (cytoplasm)
   Genes: PGM1 or PGM2 or PRM15

6. ribose-5-phosphate isomerase (reversible), EC 5.3.1.6
   ribose-5-phosphate → D-ribulose 5-phosphate  (cytoplasm)
   Genes: RKI1

7. ribose-5-phosphate isomerase, EC 5.3.1.6
   D-ribulose 5-phosphate → ribose-5-phosphate  (cytoplasm)
   Genes: RKI1

8. transketolase 1 (No1)
   D-xylulose 5-phosphate + ribose-5-phosphate + 2.851e-06 prot_W0THR5 → glyceraldehyde 3-phosphate + sedoheptulose 7-phosphate  (cytoplasm)
   Genes: TKL2

9. transaldolase (No1)
   glyceraldehyde 3-phosphate + sedoheptulose 7-phosphate + 2.1368e-05 prot_W0TCV6 → D-erythrose 4-phosphate + D-fructose 6-phosphate  (cytoplasm)
   Genes: TAL1

10. transketolase 2 (No1)
   D-erythrose 4-phosphate + D-xylulose 5-phosphate + 2.851e-06 prot_W0THR5 → D-fructose 6-phosphate + glyceraldehyde 3-phosphate  (cytoplasm)
   Genes: TKL2

11. phosphofructokinase (No1)
   ATP + D-fructose 6-phosphate + 7.7809e-07 prot_W0T4J4 → ADP + D-fructose 1,6-bisphosphate + H+  (cytoplasm)
   Genes: PFK1

12. fructose-bisphosphatase, EC 3.1.3.11
   D-fructose 1,6-bisphosphate + H2O → D-fructose 6-phosphate + phosphate  (cytoplasm)
   Genes: FBP1

13. glucose-6-phosphate isomerase (reversible) (No1)
   D-fructose 6-phosphate + 4.2735e-07 prot_W0T4R5 → D-glucose 6-phosphate  (cytoplasm)
   Genes: PGI1

14. phosphoglucomutase, EC 5.4.2.2
   D-glucose 6-phosphate → D-glucose 1-phosphate  (cytoplasm)
   Genes: PGM2 or PGM1

15. phosphoglucomutase (reversible), EC 5.4.2.2
   D-glucose 1-phosphate → D-glucose 6-phosphate  (cytoplasm)
   Genes: PGM2 or PGM1

16. glucose 6-phosphate dehydrogenase (No1)
   D-glucose 6-phosphate + NADP(+) + 3.3467e-06 prot_W0TCY6 → 6-O-phosphono-D-glucono-1,5-lactone + H+ + NADPH  (cytoplasm)
   Genes: ZWF1

17. 6-phosphogluconolactonase, EC 3.1.1.31
   6-O-phosphono-D-glucono-1,5-lactone + H2O → 6-phospho-D-gluconate + H+  (cytoplasm)
   Genes: SOL4 or SOL3

18. phosphogluconate dehydrogenase (No1)
   6-phospho-D-gluconate + NADP(+) + 3.8052e-06 prot_W0T3V9 → CO2 + D-ribulose 5-phosphate + NADPH  (cytoplasm)
   Genes: GND2

19. ribulose 5-phosphate 3-epimerase (No1)
   D-ribulose 5-phosphate + 2.1368e-07 prot_W0TD99 → D-xylulose 5-phosphate  (cytoplasm)
   Genes: RPE1

20. ribulose 5-phosphate 3-epimerase (reversible) (No1)
   D-xylulose 5-phosphate + 2.1368e-07 prot_W0TD99 → D-ribulose 5-phosphate  (cytoplasm)
   Genes: RPE1

21. glucose-6-phosphate isomerase (No1)
   D-glucose 6-phosphate + 2.7778e-07 prot_W0T4R5 → D-fructose 6-phosphate  (cytoplasm)
   Genes: PGI1

22. transaldolase (reversible) (No1)
   D-erythrose 4-phosphate + D-fructose 6-phosphate + 1.213e-05 prot_W0TCV6 → glyceraldehyde 3-phosphate + sedoheptulose 7-phosphate  (cytoplasm)
   Genes: TAL1

23. fructose-bisphosphate aldolase (reversible) (No1)
   dihydroxyacetone phosphate + glyceraldehyde 3-phosphate + 0.13889 prot_W0T9W3 → D-fructose 1,6-bisphosphate  (cytoplasm)
   Genes: FBA1

24. fructose-bisphosphate aldolase (No1)
   D-fructose 1,6-bisphosphate + 6.0386e-06 prot_W0T9W3 → dihydroxyacetone phosphate + glyceraldehyde 3-phosphate  (cytoplasm)
   Genes: FBA1

25. D-fructose 1-phosphate D-glyceraldehyde-3-phosphate-lyase (reversible) (No1)
   D-glyceraldehyde + dihydroxyacetone phosphate + 0.13889 prot_W0T9W3 → D-fructose 1-phosphate  (cytoplasm)
   Genes: FBA1

26. D-fructose 1-phosphate D-glyceraldehyde-3-phosphate-lyase (No1)
   D-fructose 1-phosphate + 4.5687e-05 prot_W0T9W3 → D-glyceraldehyde + dihydroxyacetone phosphate  (cytoplasm)
   Genes: FBA1

27. sedoheptulose 1,7-bisphosphate D-glyceraldehyde-3-phosphate-lyase (reversible) (No1)
   D-erythrose 4-phosphate + dihydroxyacetone phosphate + 0.13889 prot_W0T9W3 → sedoheptulose 1,7-bisphosphate  (cytoplasm)
   Genes: FBA1

28. sedoheptulose 1,7-bisphosphate D-glyceraldehyde-3-phosphate-lyase (No1)
   sedoheptulose 1,7-bisphosphate + 0.092593 prot_W0T9W3 → D-erythrose 4-phosphate + dihydroxyacetone phosphate  (cytoplasm)
   Genes: FBA1

29. transketolase 1 (reversible) (No1)
   glyceraldehyde 3-phosphate + sedoheptulose 7-phosphate + 2.851e-06 prot_W0THR5 → D-xylulose 5-phosphate + ribose-5-phosphate  (cytoplasm)
   Genes: TKL2

30. transketolase 2 (reversible) (No1)
   D-fructose 6-phosphate + glyceraldehyde 3-phosphate + 2.851e-06 prot_W0THR5 → D-erythrose 4-phosphate + D-xylulose 5-phosphate  (cytoplasm)
   Genes: TKL2

31. phosphofructokinase (s7p) (No1)
   ATP + sedoheptulose 7-phosphate + 7.7809e-07 prot_W0T4J4 → ADP + H+ + sedoheptulose 1,7-bisphosphate  (cytoplasm)
   Genes: PFK1